Influence of laminopathies on Wnt signaling
Organism: Equus caballus. WikiPathways WP4844.
This pathway was inferred from Homo sapiens pathway WP4844.gpml (WP4844_r142099) with a 93.0% conversion rate.
Classified as: Wnt signaling pathway; osteoblast; disease pathway; myoblast; fat cell; mesenchymal stem cell; progeria

This pathway represents the different molecular interactions that may occur following the dis-regulation of signaling pathways in adipocyte differentiation and proliferation.  That may result in the abnormal distribution of white adipose tissue, leading to the onset of lipodystrophic syndromes.  This laminopathic pathway stems from mutations mainly occurring in the LMNA gene, and can be associated with the onset of other laminopathic syndromes due to a malfunction in the lamin A processing pathway.  Other laminopathic diseases are associated with LMNA mutations, thus this pathway represents the overlapping interactions in such phenotypic diseases.

How the pathway is wired (the order is not curated; it follows the arrows of the diagram):
1. LMNA drives transcription or translation of CaaX group (LMNA)
2. CaaX group (LMNA) => CaaX group (LMNA) (catalysed by FNTA; this step cleaves aaX)
3. CaaX group (LMNA) => (C, LMNA) (catalysed by ZMPSTE24)
4. (C, LMNA) => (LMNA, C) (catalysed by ICMT)
5. (LMNA, C) => LMNA (catalysed by ZMPSTE24; this step cleaves 15 amino acids (C))
6. LMNA -> LMNA [nucleus]
7. Null mutations -| ZMPSTE24
8. LMNA => Restrictive dermopathy (dashed line)
9. LMNA => LMNA
10. CTNNB1 is linked to CTNNB1 (catalysed by GSK3B)
11. CTNNB1 => CTNNB1
12. CTNNB1 => 26S proteasome degradation
13. LMNA stimulates (TLE1 (LOC100061341), HES1, HES5)
14. LMNA => [Progeria]
15. LMNA stimulates SPP1
16. (TLE1 (LOC100061341), HES1, HES5) stimulates [Notch signaling]
17. [Wnt signaling] is linked to [Wnt signaling]
18. Impaired expansion / differentiation of WAT => Familial partial lipodystrophy (dashed line)
19. [Wnt signaling] -| (GSK3B, CSNK1A1, CTNNB1, CSNK1A1L, APC, AXIN1) (PMID 23016862)
20. [Wnt signaling] -| CEBPA
21. [Wnt signaling] -| PPARG
22. CEBPA -> PPARG + Adipocyte genes
23. PPARG -> CEBPA (catalysed by (CEBPD, CEBPB))
24. PPARG -| LEF1:TCF7:CTNNB1 complex
25. LEF1:TCF7:CTNNB1 complex => Wnt target genes
26. Wnt target genes -| Adipocyte genes
27. SPP1 stimulates RUNX2
28. SPP1 -| (CEBPD, CEBPB)
29. RUNX2 => High bone turnover
30. Adipogenic stimuli -| [Wnt signaling] (dashed line)
31. Adipogenic stimuli -| Preadipogenic genes (dashed line)
32. Adipogenic stimuli stimulates (CEBPD, CEBPB) (dashed line)
33. SREBF1 => SREBF1
34. [SREBP signaling] => (MIR33B, SREBF1)
35. MIR33B -> MIR33B
36. PPARG drives transcription or translation of PPARG (inhibited by (SREBF1, LMNA))
37. EMD drives transcription or translation of EMD
38. EMD -> CTNNB1:EMD complex
39. AGO2:TARBP2:DICER1:MIR33B complex stimulates CEBPA (this step stimulates (SLC2A4, ADIPOQ, CCND1, CDK6, HMGA2); this step stimulates PPARG; Is down regulated following overexpression of MIR33B; PMID 26830228)
40. WNT10B -| CEBPA
41. WNT10B -| PPARG
42. MIRLET7B stimulates HMGA2

Also drawn, without a connecting line: EMD [nucleus]; TOR1AIP1 [nucleus]; TCF7L2; TCF7L1

Members (35): SLC2A4, ADIPOQ, CCND1, PPARG, CEBPD, CEBPB, CEBPA, WNT10B, GSK3B, CSNK1A1, CTNNB1, APC, AXIN1, LEF1, TCF7, TCF7L2, TCF7L1, ZMPSTE24, LMNA, ICMT, FNTA, SREBF1, MIR33B, CDK6, AGO2, TARBP2, HMGA2, DICER1, SPP1, RUNX2, LOC100061341, HES1, HES5, EMD, TOR1AIP1

Compounds: C

Linked pathways: Wnt signaling; SREBP signaling; Progeria; Notch signaling
Diagram labels: Legend; Human MSC; Farnesyl group; CH3; Phosphate; Ubiquitin; Process with unknown interacting molecules; Laminopathic signaling; Myoblast; Osteoblast; Preadipocytes; Nucleus; Adipocytes; Co-localization; + feedback; RISC complex
Notes on components:
- SLC2A4: GLUT4- associated with noninsulin diabetes mellitus
- ADIPOQ: glucose regulation and fatty acid oxidation metabolism --> is secreated from adipose tissue. "Adiponectin" originally.
- MIRLET7B: targets HMGA2, decreasing it --> high amounts in mature adipocytes
- [Wnt signaling]: Wnt signaling inhibits protease complex to allow for beta catenin localisation into the nucleus and prevent its degredation
- [Wnt signaling]: Wnt signaling functions as an adipogenic switch. When it is on, adipogenesis is repressed --> in first days of adipogenesis- differentiation is blocked when it is off, adipogenesis is initiated. when disrupted = spontaneous adipogenesis
- [Wnt signaling]: In Wnt signaling absence, myoblasts are reprogrammed to the adipocyte lineage and undergo spontaneous differentiation.
- PPARG: is down regulated following overexpression of miR33B
- CEBPB: activated in early stages of adipogenesis --> activates transcription of PPARG and CEBPA by binding to promoter region in later stages of adipogenesis as are anti mitotic- promote terminal differentiation
- CEBPA: is down regulated following overexpression of miR33B
- WNT10B: upregulation will stimulate wnt signaling to down regulate adipogenesis
- LMNA: Single point mutations = AD-EMD
- MIR33B: intronic microRNA located within the genes encoding SREBP are transcribed in concert with their host genes and function alongside them to regulate cholesterol/FA and glucose metabolism
- MIR33B: MIR33b is highly induced upon differentiation of human preadipocytes + SREBP1
- MIR33B: inhibition of MiR-33b enhances lipid droplet accumilation + its overexpression impaired preadipocyte proliferation + PPARG activation --> may be mediated by targeting HMGA2/CDK6+ others
- MIR33B: overexpression of miR-33b causes reduced preadipocyte proliferation and impaired differentiation e inhibition of miR-33b enhanced lipid accumulation in differentiating adipocytes
- MIR33B: negative regulator of adipogenesis, despite being highly upregulated during the later stages of adipocyte differentiation.
- PPARG: Novel F388L mutation is associated with a form of partial lipodystrophy
- LMNA: LMNA heterozygous splicing mutation --> loss of exon 11 results in a truncated pre lamin A - removal of Carboxyl terminal motif - interaction with other proteins - disrupted function
- LMNA: can also result from ZMPSTE24 mutations - premature stop codon - no propper processing of lamin A - can also result from null mutations
- HMGA2: chromatin remodeling factor--> important role in the clonal-expansion phase of adipogenesis - may be able to control critical genes involved in cellular proliferation--> loss of HMGA2 impairs adipocyte differentiation
- HMGA2: overexpression of miR33B caused a significant reduction in HMGA2
- HMGA2: HMGA2 is induced during the clonal-expansion phase of adipogenesis but reduced following terminal differentiation
- EMD: Mutations are linked to X-EMD
Literature for components:
- MIRLET7B: PMID 19324969
- CEBPD: PMID 12006103
- CEBPB: PMID 12006103, 8175923
- WNT10B: PMID 19008118
- SREBF1: PMID 11929849
- MIR33B: PMID 26830228
- LMNA: PMID 11929849
- PPARG: PMID 12453919
- [SREBP signaling]: PMID 8156598
- LMNA: PMID 15317753
- DICER1: PMID 19342379
- EMD: PMID 10673356
References:
- Markiewicz, E et al. (2006) The inner nuclear membrane protein Emerin regulates b-catenin activity by restricting its accumulation in the nucleus The EMBO Journal, 25, 3275-85. PMID 16858403
- Navarro, C. L et al. (2004) Lamin A and ZMPSTE24 (FACE-1) defects cause nuclear disorganization and identify restrictive dermopathy as a lethal neonatal laminopathy Human Molecular Genetics,13(20), 2493–2503. PMID 15317753
- Sun, T et al. (2009) MicroRNA let-7 Regulates 3T3-L1 Adipogenesis Molecular Endocrinology, 23(6),925-931. PMID 19324969
- Sinensky, M et al. (1994) The processing pathway of prelamin A Journal of Cell Science 107, 61-67. PMID 8175923
- Clements, L et al. (2000) Direct Interaction Between Emerin and Lamin A Biochemical and Biophysical Research Communications, 267(3), 709-714. PMID 10673356
- Ross, S. E et al. (2000) Inhibition of Adipogenesis by Wnt Signaling Science, 289(5481), 950-953. PMID 10937998
- Voronkov, A et al. (2013) Wnt/beta-Catenin Signaling and Small Molecule Inhibitors Current Pharmaceutical Design,19, 634-664. PMID 23016862
- Guo, L. G et al. (2014) Transcriptional regulation of adipocyte differentiation: a central role for CCAAT/enhancer-binding protein (C/EBP) β The Journal of Biological Chemistry 290, 755-761. PMID 25451943
- Wang, X et al. (1994) SREBP-1, a membrane-bound transcription factor released by sterol-regulated proteolysis Cell, 77(1), 53-62. PMID 8156598
- Ling, L et al. (2009) Wnt signaling controls the fate of mesenchymal stem cells Gene, 433(1-2), 1-7. PMID 19135507
- Christodoulides C et al. (2009) Adipogenesis and WNT signalling Trends Endocrinol Metab. PMID 19008118
- Akiyama, T (2000) Wnt/beta-catenin signaling Cytokine Growth Factor Reviews, 11(4),273-282. PMID 10959075
- Pratt AJ et al. (2009) The RNA-induced silencing complex: a versatile gene-silencing machine. J Biol Chem. PMID 19342379
- Hegele, R. A et al. (2002) PPARG F388L, a Transactivation-Deficient Mutant, in Familial Partial Lipodystrophy Diabetes, 51(12): 3586-3590. PMID 12453919
- Price, N. L et al. (2016) SREBP-1c/MicroRNA 33b Genomic Loci Control Adipocyte Differentiation Molecular and Cellular Biology, 36(7). PMID 26830228
- Aberle H et al. (1997) beta-catenin is a target for the ubiquitin-proteasome pathway. EMBO J. PMID 9233789
- Lloyd, D.J et al. (2002) A novel interaction between lamin A and SREBP1: implications for partial lipodystrophy and other laminopathies Human Molecular Genetics, 11(7), 769–777. PMID 11929849
- DE BOER, J et al. (2004) Effects of Wnt Signaling on Proliferation and Differentiation of Human Mesenchymal Stem Cells TISSUE ENGINEERING,10, 3/4. PMID 15165456
- Ramji, D. P et al. (2002) CCAAT/enhancer-binding proteins: structure, function and regulation Biochem. J, 365, 561–575. PMID 12006103